# Fatty acid biosynthesis - Borrelia finlandensis
KEGG pathway bff00061
Organism: Borrelia finlandensis (Prokaryotes > Bacteria > Spirochaetota > Borreliella)
Projected from a reference pathway through KEGG orthologs, so not all of it need apply to this organism.
Class: Metabolism > Lipid metabolism

## Reactions
* Hexadecanoic acid => Palmitoyl-CoA. ATP + Hexadecanoic acid + CoA <=> AMP + Palmitoyl-CoA + Diphosphate (R01280, EC 6.2.1.3). Catalysed by long-chain-fatty-acid---CoA ligase: QIA19_01210, QIA19_03490.
* Long-chain fatty acid => Long-chain acyl-CoA. ATP + Long-chain fatty acid + CoA <=> AMP + Diphosphate + Long-chain acyl-CoA (R00390, EC 6.2.1.3). Catalysed by long-chain-fatty-acid---CoA ligase: QIA19_01210, QIA19_03490.

## Other genes on the map
* acpP (QIA19_04075): acyl carrier protein [K02078]

## Modules complete in this genome
* beta-Oxidation, acyl-CoA synthesis (M00086)
